Tryptophan metabolism - Skermania pinensis
KEGG pathway spin00380
Organism: Skermania pinensis (Prokaryotes > Bacteria > Actinomycetota > Skermania)
The steps and any description are KEGG's general ones. This genome's genes are matched to them by orthology.
Class: Metabolism > Amino acid metabolism

[Reactions]
  3-Hydroxyanthranilate => Cinnavalininate. 2 3-Hydroxyanthranilate + 4 Oxygen <=> Cinnavalininate + 2 Superoxide + 2 Hydrogen peroxide + 2 H+ (R02670, EC 1.11.1.21). Catalysed by catalase-peroxidase: katG (KV203_10530).
  Indole-3-acetaldehyde => Indole-3-acetate. Indole-3-acetaldehyde + NAD+ + H2O <=> Indole-3-acetate + NADH + H+ (R02678, EC 1.2.1.3). Catalysed by aldehyde dehydrogenase (NAD+): KV203_05380, KV203_08205, KV203_08525, KV203_08640, KV203_10755, KV203_13530, KV203_13600, KV203_16805, KV203_18590.
  (Indol-3-yl)acetamide => Indole-3-acetate. (Indol-3-yl)acetamide + H2O <=> Indole-3-acetate + Ammonia (R03096, EC 3.5.1.4). Catalysed by amidase: KV203_06190, KV203_10520.
  3-Hydroxykynurenamine => 4,8-Dihydroxyquinoline. 3-Hydroxykynurenamine + Oxygen <=> 4,8-Dihydroxyquinoline + Ammonia + Hydrogen peroxide (R04907, EC 1.4.3.4). Catalysed by monoamine oxidase: KV203_17980, KV203_17985.
  2-Oxoadipate => Glutaryl-CoA. 2-Oxoadipate + CoA + NAD+ <=> Glutaryl-CoA + CO2 + NADH + H+ (R01933, EC 1.2.1.-). Catalysed by dihydrolipoyl dehydrogenase: lpdA (KV203_02415).
  Glutaryl-CoA => Crotonoyl-CoA. Glutaryl-CoA + Electron-transferring flavoprotein <=> Crotonoyl-CoA + Reduced electron-transferring flavoprotein + CO2 (R02488, EC 1.3.8.6). Catalysed by glutaryl-CoA dehydrogenase: KV203_14070, KV203_19015.
  Crotonoyl-CoA => (S)-3-Hydroxybutanoyl-CoA. (S)-3-Hydroxybutanoyl-CoA <=> Crotonoyl-CoA + H2O (R03026, EC 4.2.1.17). Catalysed by enoyl-CoA hydratase: KV203_04795, KV203_12640; 3-hydroxyacyl-CoA dehydrogenase / enoyl-CoA hydratase / 3-hydroxybutyryl-CoA epimerase: KV203_01450.
  (S)-3-Hydroxybutanoyl-CoA => Acetoacetyl-CoA. (S)-3-Hydroxybutanoyl-CoA + NAD+ <=> Acetoacetyl-CoA + NADH + H+ (R01975, EC 1.1.1.35). Catalysed by 3-hydroxyacyl-CoA dehydrogenase / enoyl-CoA hydratase / 3-hydroxybutyryl-CoA epimerase: KV203_01450.
  Acetoacetyl-CoA => Acetyl-CoA. 2 Acetyl-CoA <=> CoA + Acetoacetyl-CoA (R00238, EC 2.3.1.9). Catalysed by acetyl-CoA C-acetyltransferase: KV203_01445, KV203_05110, KV203_05355, KV203_08540, KV203_13555, KV203_13720, KV203_13915, KV203_14090, bktB (KV203_15385), KV203_17175, KV203_17195, KV203_17280, KV203_18225, KV203_18755, KV203_19200.
  5-Hydroxykynurenamine => 4,6-Dihydroxyquinoline. 5-Hydroxykynurenamine + H2O + Oxygen <=> 4,6-Dihydroxyquinoline + Ammonia + Hydrogen peroxide + H2O (R04908, EC 1.4.3.4). Catalysed by monoamine oxidase: KV203_17980, KV203_17985.
  Serotonin => 5-Hydroxyindoleacetaldehyde. Serotonin + H2O + Oxygen <=> 5-Hydroxyindoleacetaldehyde + Ammonia + Hydrogen peroxide (R02908, EC 1.4.3.4). Catalysed by monoamine oxidase: KV203_17980, KV203_17985.
  5-Hydroxyindoleacetaldehyde => 5-Hydroxyindoleacetate. 5-Hydroxyindoleacetaldehyde + NAD+ + H2O <=> 5-Hydroxyindoleacetate + H+ + NADH (R04903, EC 1.2.1.3). Catalysed by aldehyde dehydrogenase (NAD+): KV203_05380, KV203_08205, KV203_08525, KV203_08640, KV203_10755, KV203_13530, KV203_13600, KV203_16805, KV203_18590.
  Tryptamine => Indole-3-acetaldehyde. Tryptamine + H2O + Oxygen <=> Indole-3-acetaldehyde + Ammonia + Hydrogen peroxide (R02173, EC 1.4.3.4). Catalysed by monoamine oxidase: KV203_17980, KV203_17985.
